L-kynurenine degradation in Rhodanobacter lindaniclasticus

Class: Amino-acid degradation. Proteins placed by automatic annotation (unreviewed entries).

Sub-pathway: L-alanine and anthranilate from L-kynurenine
Step 1 of 1: kynureninase (EC 3.7.1.3). Genes: kynU (B1991_07705, A0A4S3KHN6)
  3-hydroxy-L-kynurenine + H2O = 3-hydroxyanthranilate + L-alanine + H(+) [RHEA:25143]
  L-kynurenine + H2O = anthranilate + L-alanine + H(+) [RHEA:16813]
